Organism: Moesziomyces antarcticus. Proteins placed by automatic annotation (unreviewed entries).

Sub-pathway: N-acetyl-alpha-D-glucosamine 1-phosphate from alpha-D-glucosamine 6-phosphate (route I)
Step 1 of 2: glucosamine-phosphate N-acetyltransferase (EC 2.3.1.4). Genes: PAN0_010c4090 (A0A081CGS2), PSANT_03866 (A0A5C3FPQ8)
  D-glucosamine 6-phosphate + acetyl-CoA = N-acetyl-D-glucosamine 6-phosphate + CoA + H(+) [RHEA:10292]
Step 2 of 2: phosphoacetylglucosamine mutase (EC 5.4.2.3). Genes: PAN0_020d5892 (A0A081CLW7)
  N-acetyl-alpha-D-glucosamine 1-phosphate = N-acetyl-D-glucosamine 6-phosphate [RHEA:23804]

Sub-pathway: alpha-D-glucosamine 6-phosphate from D-fructose 6-phosphate
Step 1 of 1: glutamine--fructose-6-phosphate transaminase (isomerizing) (EC 2.6.1.16). Genes: PAN0_006c2999 (A0A081CDN8), PSANT_03461 (A0A5C3FPQ3)
  D-fructose 6-phosphate + L-glutamine = D-glucosamine 6-phosphate + L-glutamate [RHEA:13237]

Not placed at a step:
Other members. Genes: PSANT_00750 (A0A5C3FFY9), PSANT_03183 (A0A5C3FPR9), PSANT_06796 (A0A5C3FZ01)

Pathway: UDP-N-acetyl-alpha-D-glucosamine biosynthesis (nucleotide-sugar biosynthesis) in Moesziomyces antarcticus.
